Organism: Arabis alpina
Source: PlantRegMap
Method: promoter motif matches that lie in conserved elements or pass the FunTFBS conservation filter

Targets with a functional binding site (FunTFBS) (11):
AALP_AA1G120900, AALP_AA1G181500, AALP_AA1G280800, AALP_AA3G237000, AALP_AA4G094700, AALP_AA4G238400, AALP_AA6G098800, AALP_AA6G185800, AALP_AA6G305300, AALP_AA8G176300, AALP_AA8G301200

Targets with a motif in a conserved element (79):
AALP_AA1G120300, AALP_AA1G202900, AALP_AA1G234400, AALP_AA1G339000, AALP_AA2G024300, AALP_AA2G024900, AALP_AA2G112300, AALP_AA2G157400, AALP_AA2G158700, AALP_AA2G158800, AALP_AA2G188500, AALP_AA2G200500, AALP_AA2G220600, AALP_AA2G230000, AALP_AA2G251600, AALP_AA3G035300, AALP_AA3G092000, AALP_AA3G126300, AALP_AA3G128200, AALP_AA3G137400, AALP_AA3G143600, AALP_AA3G205200, AALP_AA3G216100, AALP_AA3G344000, AALP_AA4G047000,
AALP_AA4G060600, AALP_AA4G099600, AALP_AA4G102800, AALP_AA4G135400, AALP_AA4G148900, AALP_AA4G190500, AALP_AA4G205400, AALP_AA5G038800, AALP_AA5G066500, AALP_AA5G069000, AALP_AA5G125700, AALP_AA5G129200, AALP_AA5G150600, AALP_AA5G171200, AALP_AA5G221500, AALP_AA5G249300, AALP_AA5G291000, AALP_AA5G293600, AALP_AA6G088200, AALP_AA6G152700, AALP_AA6G234500, AALP_AA7G049400, AALP_AA7G061700, AALP_AA7G091000, AALP_AA7G096900,
AALP_AA7G103100, AALP_AA7G107500, AALP_AA7G161100, AALP_AA7G227800, AALP_AA7G240500, AALP_AA7G244400, AALP_AA7G263500, AALP_AA8G024000, AALP_AA8G048500, AALP_AA8G084500, AALP_AA8G152800, AALP_AA8G177100, AALP_AA8G339800, AALP_AA8G369700, AALP_AA8G369800, AALP_AA8G397700, AALP_AA8G420100, AALP_AA8G420200, AALP_AA8G428500, AALP_AA8G443800, AALP_AA8G465000, AALP_AA8G505900, AALP_AA8G507300, AALP_AAs52006U000200, AALP_AAs55026U000200,
AALP_AAs61025U000100, AALP_AAs63595U000200, AALP_AAs74350U000300, AALP_AAs74350U000400

Regulon: AALP_AA8G142900 targets
